Organism: Chenopodium quinoa
Source: MapMan bin assignment (PLAZA 5.0)

Genes assigned to this bin (1):
- AUR62021335

MapMan bin: Carbohydrate metabolism > starch metabolism > biosynthesis > ISA1-ISA2 isoamylase-type starch debranching complex > component ISA1
Identifier: 3.2.2.6.1
Parent bin: Carbohydrate metabolism > starch metabolism > biosynthesis > ISA1-ISA2 isoamylase-type starch debranching complex
